A KEGG organism pathway
Organism: Salinimonas sediminis (Prokaryotes > Bacteria > other Gammaproteobacteria > Salinimonas)
The steps and any description are KEGG's general ones. This genome's genes are matched to them by orthology.

[Reaction sequence 1]
Step 1: alpha-D-Glucose => alpha-D-Glucose 6-phosphate. ATP + alpha-D-Glucose <=> ADP + alpha-D-Glucose 6-phosphate (R01786, EC 2.7.1.2). Catalysed by glucokinase: D0Y50_10970.
Step 2: alpha-D-Glucose 6-phosphate <=> D-Fructose 6-phosphate (R13199, EC 5.3.1.9). Catalysed by glucose-6-phosphate isomerase: D0Y50_14885.
Step 3: D-Fructose 6-phosphate => D-Fructose 1,6-bisphosphate. ATP + D-Fructose 6-phosphate <=> ADP + D-Fructose 1,6-bisphosphate (R00756, EC 2.7.1.11). Catalysed by 6-phosphofructokinase 1: D0Y50_09230.
Step 4: D-Fructose 1,6-bisphosphate <=> Glycerone phosphate + D-Glyceraldehyde 3-phosphate (R01068, EC 4.1.2.13). Catalysed by fructose-bisphosphate aldolase, class I: D0Y50_03485.
Step 5: Glycerone phosphate <=> D-Glyceraldehyde 3-phosphate. D-Glyceraldehyde 3-phosphate <=> Glycerone phosphate (R01015, EC 5.3.1.1). Catalysed by triosephosphate isomerase (TIM): D0Y50_08680.
Step 6: D-Glyceraldehyde 3-phosphate <=> 3-Phospho-D-glyceroyl phosphate. D-Glyceraldehyde 3-phosphate + Orthophosphate + NAD+ <=> 3-Phospho-D-glyceroyl phosphate + NADH + H+ (R01061, EC 1.2.1.12). Catalysed by glyceraldehyde 3-phosphate dehydrogenase (phosphorylating): D0Y50_10920, gap (D0Y50_10955).
Step 7: 3-Phospho-D-glyceroyl phosphate <=> 3-Phospho-D-glycerate. ATP + 3-Phospho-D-glycerate <=> ADP + 3-Phospho-D-glyceroyl phosphate (R01512, EC 2.7.2.3). Catalysed by phosphoglycerate kinase: pgk (D0Y50_03480).
Step 8: 3-Phospho-D-glycerate <=> 2-Phospho-D-glycerate. 2-Phospho-D-glycerate <=> 3-Phospho-D-glycerate (R01518, EC 5.4.2.11). Catalysed by 2,3-bisphosphoglycerate-dependent phosphoglycerate mutase: D0Y50_01135.
Step 9: 2-Phospho-D-glycerate <=> Phosphoenolpyruvate. 2-Phospho-D-glycerate <=> Phosphoenolpyruvate + H2O (R00658, EC 4.2.1.11). Catalysed by enolase 1/2/3: D0Y50_03990.
Step 10: Phosphoenolpyruvate => Pyruvate. ATP + Pyruvate <=> ADP + Phosphoenolpyruvate (R00200, EC 2.7.1.40). Catalysed by pyruvate kinase: pyk (D0Y50_10995).

[Reaction sequence 2]
Step 1: Pyruvate + Thiamin diphosphate => 2-(alpha-Hydroxyethyl)thiamine diphosphate. Pyruvate + Thiamin diphosphate <=> 2-(alpha-Hydroxyethyl)thiamine diphosphate + CO2 (R00014, EC 1.2.4.1). Catalysed by pyruvate dehydrogenase E1 component: aceE (D0Y50_14595).
Step 2: 2-(alpha-Hydroxyethyl)thiamine diphosphate + Enzyme N6-(lipoyl)lysine <=> [Dihydrolipoyllysine-residue acetyltransferase] S-acetyldihydrolipoyllysine + Thiamin diphosphate (R03270, EC 1.2.4.1). Catalysed by pyruvate dehydrogenase E1 component: aceE.
Step 3: [Dihydrolipoyllysine-residue acetyltransferase] S-acetyldihydrolipoyllysine <=> Acetyl-CoA + Enzyme N6-(dihydrolipoyl)lysine. Acetyl-CoA + Enzyme N6-(dihydrolipoyl)lysine <=> CoA + [Dihydrolipoyllysine-residue acetyltransferase] S-acetyldihydrolipoyllysine (R02569, EC 2.3.1.12). Catalysed by pyruvate dehydrogenase E2 component (dihydrolipoyllysine-residue acetyltransferase): aceF (D0Y50_14590).
  Alternative to steps 1-3: Pyruvate => Acetyl-CoA. Pyruvate + CoA + NAD+ <=> Acetyl-CoA + CO2 + NADH + H+ (R00209, EC 1.2.1.104). Catalysed by pyruvate dehydrogenase E1 component: aceE; dihydrolipoyl dehydrogenase: lpdA (D0Y50_14585); pyruvate dehydrogenase E2 component (dihydrolipoyllysine-residue acetyltransferase): aceF.
Step 4: Enzyme N6-(dihydrolipoyl)lysine <=> Enzyme N6-(lipoyl)lysine. Enzyme N6-(dihydrolipoyl)lysine + NAD+ <=> Enzyme N6-(lipoyl)lysine + NADH + H+ (R07618, EC 1.8.1.4). Catalysed by dihydrolipoyl dehydrogenase: lpdA.

[Further reactions]
  D-Fructose 1,6-bisphosphate => D-Fructose 6-phosphate. D-Fructose 1,6-bisphosphate + H2O <=> D-Fructose 6-phosphate + Orthophosphate (R00762, EC 3.1.3.11). Catalysed by fructose-1,6-bisphosphatase I: D0Y50_18365.
  alpha-D-Glucose <=> beta-D-Glucose (R01602, EC 5.1.3.3). Catalysed by aldose 1-epimerase: D0Y50_18300.
  beta-D-Glucose => beta-D-Glucose 6-phosphate. ATP + beta-D-Glucose <=> ADP + beta-D-Glucose 6-phosphate (R01600, EC 2.7.1.2). Catalysed by glucokinase: D0Y50_10970.
  alpha-D-Glucose 6-phosphate <=> beta-D-Glucose 6-phosphate (R02739, EC 5.1.3.15, 5.3.1.9). Catalysed by glucose-6-phosphate 1-epimerase: D0Y50_10960; glucose-6-phosphate isomerase: D0Y50_14885.
  alpha-D-Glucose 6-phosphate <=> beta-D-Fructose 6-phosphate (R02740, EC 5.3.1.9). Catalysed by glucose-6-phosphate isomerase: D0Y50_14885.
  Pyruvate <=> Phosphoenolpyruvate. ATP + Pyruvate + H2O <=> AMP + Phosphoenolpyruvate + Orthophosphate (R00199, EC 2.7.9.2). Catalysed by pyruvate, water dikinase: D0Y50_11180.
  Acetate => Acetyl-CoA. ATP + Acetate + CoA <=> AMP + Diphosphate + Acetyl-CoA (R00235, EC 6.2.1.1). Catalysed by acetyl-CoA synthetase: acs (D0Y50_16470).
  Acetaldehyde <=> Acetate. Acetaldehyde + NAD+ + H2O <=> Acetate + NADH + H+ (R00710, EC 1.2.1.3). Catalysed by aldehyde dehydrogenase (NAD+): D0Y50_02095.
  Ethanol <=> Acetaldehyde. Ethanol + NADP+ <=> Acetaldehyde + NADPH + H+ (R00746, EC 1.1.1.2). Catalysed by alcohol dehydrogenase (NADP+): D0Y50_09685.
  Ethanol <=> Acetaldehyde. Ethanol + NAD+ <=> Acetaldehyde + NADH + H+ (R00754, EC 1.1.1.1). Catalysed by S-(hydroxymethyl)glutathione dehydrogenase / alcohol dehydrogenase: D0Y50_06485, D0Y50_16090.
  D-Glucose 1-phosphate <=> alpha-D-Glucose 6-phosphate (R00959, EC 5.4.2.2). Catalysed by phosphoglucomutase: D0Y50_07005.
  D-Glucose => alpha-D-Glucose 6-phosphate. Protein N(pi)-phospho-L-histidine + D-Glucose <=> Protein histidine + alpha-D-Glucose 6-phosphate (R02738, EC 2.7.1.199). Catalysed by sugar PTS system EIIA component: D0Y50_07130.
  Salicin => Salicin 6-phosphate. Protein N(pi)-phospho-L-histidine + Salicin <=> Protein histidine + Salicin 6-phosphate (R04394, EC 2.7.1.-). Catalysed by sugar PTS system EIIA component: D0Y50_07130.
  Arbutin => Arbutin 6-phosphate. Protein N(pi)-phospho-L-histidine + Arbutin <=> Protein histidine + Arbutin 6-phosphate (R05132, EC 2.7.1.-). Catalysed by sugar PTS system EIIA component: D0Y50_07130.

The pathway described above: Glycolysis / Gluconeogenesis - Salinimonas sediminis
KEGG pathway salm00010
Class: Metabolism > Carbohydrate metabolism

[Modules complete in this genome]
  Glycolysis, core module involving three-carbon compounds (M00002)
  Glycolysis (Embden-Meyerhof pathway), glucose => pyruvate (M00001)
  Pyruvate oxidation, pyruvate => acetyl-CoA (M00307)
